A KEGG organism pathway
Organism: Mycolicibacterium fallax (Prokaryotes > Bacteria > Actinomycetota > Mycolicibacterium)
Genes are placed on KEGG's reference pathway by orthology. The organism may not use every step.

## Reactions
* 2-Hydroxy-2,4-pentadienoate => 4-Hydroxy-2-oxopentanoate. 2-Hydroxy-2,4-pentadienoate + H2O <=> 4-Hydroxy-2-oxopentanoate (R02601, EC 4.2.1.80). Catalysed by 2-keto-4-pentenoate hydratase: MFAL_33580.
* 4-Hydroxy-2-oxopentanoate => Pyruvate + Acetaldehyde. Acetaldehyde + Pyruvate <=> 4-Hydroxy-2-oxopentanoate (R00750, EC 4.1.3.39). Catalysed by 4-hydroxy 2-oxovalerate aldolase: bphI-2 (MFAL_33600).
* Acetaldehyde => Acetyl-CoA. Acetaldehyde + CoA + NAD+ <=> Acetyl-CoA + NADH + H+ (R00228, EC 1.2.1.10). Catalysed by acetaldehyde dehydrogenase: mhpF (MFAL_33590).

This pathway is Dioxin degradation - Mycolicibacterium fallax.
KEGG pathway mfx00621
Class: Metabolism > Xenobiotics biodegradation and metabolism

Dioxins and dioxin-like compounds, including PCDDs, PCDFs and PCBs, are persistent organic pollutants (POPs) that are resistant to environmental degradation. However, POPs can be degraded by certain microorganisms with acquisition of a novel set of enzymes, such as biphenyl degradation by Paraburkholderia xenovorans LB400 involving four novel enzymes encoded in operon-like structures. DDT, another POP, and carbazol are also known to be degraded in similar pathways.
